Thiamine diphosphate biosynthesis in Allobacillus salarius

Class: Cofactor biosynthesis. Proteins placed by automatic annotation (unreviewed entries).

Sub-pathway: 4-methyl-5-(2-phosphoethyl)-thiazole from 5-(2-hydroxyethyl)-4-methylthiazole
Step 1 of 1: hydroxyethylthiazole kinase (EC 2.7.1.50). Genes: thiM (FPQ13_09955, A0A556PDN7)
  5-(2-hydroxyethyl)-4-methylthiazole + ATP = 4-methyl-5-(2-phosphooxyethyl)-thiazole + ADP + H(+) [RHEA:24212]

Sub-pathway: thiamine phosphate from 4-amino-2-methyl-5-diphosphomethylpyrimidine and 4-methyl-5-(2-phosphoethyl)-thiazole
Step 1 of 1: thiamine phosphate synthase (EC 2.5.1.3). Genes: thiE (FPQ13_09965, A0A556PDP0)
  2-(2-carboxy-4-methylthiazol-5-yl)ethyl phosphate + 4-amino-2-methyl-5-(diphosphooxymethyl)pyrimidine + 2 H(+) = thiamine phosphate + CO2 + diphosphate [RHEA:47848]
  2-[(2R,5Z)-2-carboxy-4-methylthiazol-5(2H)-ylidene]ethyl phosphate + 4-amino-2-methyl-5-(diphosphooxymethyl)pyrimidine + 2 H(+) = thiamine phosphate + CO2 + diphosphate [RHEA:47844]
  4-methyl-5-(2-phosphooxyethyl)-thiazole + 4-amino-2-methyl-5-(diphosphooxymethyl)pyrimidine + H(+) = thiamine phosphate + diphosphate [RHEA:22328]

Sub-pathway: thiamine diphosphate from thiamine phosphate
Step 1 of 1: thiamine-phosphate kinase (EC 2.7.4.16). Genes: thiL (FPQ13_08825, A0A556PGN3)
  thiamine phosphate + ATP = thiamine diphosphate + ADP [RHEA:15913]

Not placed at a step:
Member: tRNA uracil 4-sulfurtransferase (EC 2.8.1.4). Genes: thiI (FPQ13_04330, A0A556PQ23)
  [ThiI sulfur-carrier protein]-S-sulfanyl-L-cysteine + a uridine in tRNA + 2 reduced [2Fe-2S]-[ferredoxin] + ATP + H(+) = [ThiI sulfur-carrier protein]-L-cysteine + a 4-thiouridine in tRNA + 2 oxidized [2Fe-2S]-[ferredoxin] + AMP + diphosphate [RHEA:24176]
  [ThiS sulfur-carrier protein]-C-terminal Gly-Gly-AMP + S-sulfanyl-L-cysteinyl-[cysteine desulfurase] + AH2 = [ThiS sulfur-carrier protein]-C-terminal-Gly-aminoethanethioate + L-cysteinyl-[cysteine desulfurase] + A + AMP + 2 H(+) [RHEA:43340]
Member: aminopyrimidine aminohydrolase (EC 3.5.99.2). Genes: tenA (FPQ13_01270, A0A556PTK3)
  4-amino-5-aminomethyl-2-methylpyrimidine + H2O = 4-amino-5-hydroxymethyl-2-methylpyrimidine + NH4(+) [RHEA:31799]
  thiamine + H2O = 5-(2-hydroxyethyl)-4-methylthiazole + 4-amino-5-hydroxymethyl-2-methylpyrimidine + H(+) [RHEA:17509]
